Organism: Aspergillus steynii IBT 23096. Proteins placed by automatic annotation (unreviewed entries).

Member: UDP-glucose--hexose-1-phosphate uridylyltransferase (EC 2.7.7.12). Genes: P170DRAFT_437634 (A0A2I2G4X6)
  alpha-D-galactose 1-phosphate + UDP-alpha-D-glucose = alpha-D-glucose 1-phosphate + UDP-alpha-D-galactose [RHEA:13989]
Member: UDP-glucose 4-epimerase (EC 5.1.3.2). Genes: P170DRAFT_383532 (A0A2I2G7Z1)
  UDP-alpha-D-glucose = UDP-alpha-D-galactose [RHEA:22168]

Pathway: galactose metabolism (carbohydrate metabolism) in Aspergillus steynii IBT 23096.
